EMBL GEMs Gordonia soli NBRC 108243: Fatty acid activation
Organism: Gordonia soli NBRC 108243
5 reactions and 8 genes.
The model file names no subsystems; reactions are grouped by the subsystem or pathway that their identifiers have in BiGG, VMH, KEGG or MetaCyc, so a group may be only a fragment of its pathway.

1. Fatty acid  CoA ligase  hexadecanoate, EC 6.2.1.3
   ATP + Coenzyme A + Hexadecanoate (n-C16:0) => AMP + Palmitoyl-CoA (n-C16:0CoA) + Diphosphate  (cytosol)
   Genes: WP_007618913.1 or WP_007619538.1 or WP_007619805.1 or WP_007621848.1 or WP_007622492.1 or WP_007622696.1 or WP_007624886.1

2. Fatty acid  CoA ligase  hexadecenoate
   ATP + Coenzyme A + Hexadecenoate (n-C16:1) => AMP + Hexadecenoyl-CoA (n-C16:1CoA) + Diphosphate  (cytosol)
   Genes: WP_007619538.1 or WP_007619805.1 or WP_007622492.1 or WP_007624886.1

3. Fatty acid  CoA ligase  octadecanoate, EC 6.2.1.3
   ATP + Coenzyme A + Octadecanoate (n-C18:0) => AMP + Diphosphate + Stearoyl-CoA (n-C18:0CoA)  (cytosol)
   Genes: WP_007624886.1

4. Fatty acid  CoA ligase  octadecenoate
   ATP + Coenzyme A + Octadecenoate (n-C18:1) => AMP + Octadecenoyl-CoA (n-C18:1CoA) + Diphosphate  (cytosol)
   Genes: WP_007619538.1 or WP_007619805.1 or WP_007622492.1 or WP_007623545.1 or WP_007624886.1

5. Fatty-acid--CoA ligase (octanoate), EC 6.2.1.3
   ATP + Coenzyme A + Octanoate (n-C8:0) => AMP + Octanoyl-CoA (n-C8:0CoA) + Diphosphate  (cytosol)
   Genes: WP_007624886.1